Folate biosynthesis - Fervidibacillus albus
KEGG pathway faf00790
Organism: Fervidibacillus albus (Prokaryotes > Bacteria > Bacilli > Fervidibacillus)
Projected from a reference pathway through KEGG orthologs, so not all of it need apply to this organism.
Only part of this genome's gene assignments is listed here.
Class: Metabolism > Metabolism of cofactors and vitamins

Tetrahydrofolate biosynthesis, GTP => THF (module M00126, partly present):
Step 1: GTP => Formamidopyrimidine nucleoside triphosphate. GTP + H2O <=> Formamidopyrimidine nucleoside triphosphate (R00428, EC 3.5.4.16). Catalysed by GTP cyclohydrolase IA: folE (OE104_04335).
Step 2: Formamidopyrimidine nucleoside triphosphate => 2,5-Diaminopyrimidine nucleoside triphosphate. Formamidopyrimidine nucleoside triphosphate + H2O <=> 2,5-Diaminopyrimidine nucleoside triphosphate + Formate (R05046, EC 3.5.4.16). Catalysed by GTP cyclohydrolase IA: folE.
Step 3: 2,5-Diaminopyrimidine nucleoside triphosphate <=> 2,5-Diamino-6-(5'-triphosphoryl-3',4'-trihydroxy-2'-oxopentyl)-amino-4-oxopyrimidine (R05048, EC 3.5.4.16). Catalysed by GTP cyclohydrolase IA: folE.
Step 4: 2,5-Diamino-6-(5'-triphosphoryl-3',4'-trihydroxy-2'-oxopentyl)-amino-4-oxopyrimidine => 7,8-Dihydroneopterin 3'-triphosphate. 7,8-Dihydroneopterin 3'-triphosphate + H2O <=> 2,5-Diamino-6-(5'-triphosphoryl-3',4'-trihydroxy-2'-oxopentyl)-amino-4-oxopyrimidine (R04639, EC 3.5.4.16). Catalysed by GTP cyclohydrolase IA: folE.
Step 5: 7,8-Dihydroneopterin 3'-triphosphate => Dihydroneopterin phosphate. Reaction R04638.
Step 6: Dihydroneopterin phosphate => 7,8-Dihydroneopterin. Reaction R04621.
Step 7: 7,8-Dihydroneopterin => 6-(Hydroxymethyl)-7,8-dihydropterin. 7,8-Dihydroneopterin <=> Glycolaldehyde + 6-(Hydroxymethyl)-7,8-dihydropterin (R03504, EC 4.1.2.25). Catalysed by 7,8-dihydroneopterin aldolase/epimerase/oxygenase: folB (OE104_13140).
Step 8: 6-(Hydroxymethyl)-7,8-dihydropterin => 6-Hydroxymethyl-7,8-dihydropterin diphosphate. ATP + 6-(Hydroxymethyl)-7,8-dihydropterin <=> AMP + 6-Hydroxymethyl-7,8-dihydropterin diphosphate (R03503, EC 2.7.6.3). Catalysed by 2-amino-4-hydroxy-6-hydroxymethyldihydropteridine diphosphokinase: folK (OE104_13135).
Step 9: From the product of step 7: 6-(Hydroxymethyl)-7,8-dihydropterin => Dihydropteroate. 6-(Hydroxymethyl)-7,8-dihydropterin + 4-Aminobenzoate <=> Dihydropteroate + H2O (R03066, EC 2.5.1.15). Catalysed by dihydropteroate synthase: folP (OE104_13145).
Step 10: From the product of step 8: 6-Hydroxymethyl-7,8-dihydropterin diphosphate => Dihydropteroate. 6-Hydroxymethyl-7,8-dihydropterin diphosphate + 4-Aminobenzoate <=> Diphosphate + Dihydropteroate (R03067, EC 2.5.1.15). Catalysed by dihydropteroate synthase: folP.
Step 11: Dihydropteroate => Dihydrofolate. ATP + Dihydropteroate + L-Glutamate <=> ADP + Orthophosphate + Dihydrofolate (R02237, EC 6.3.2.12, 6.3.2.17). Catalysed by dihydrofolate synthase / folylpolyglutamate synthase: OE104_02555.
Step 12: Dihydrofolate <=> Tetrahydrofolate. Reaction R00936 or R00939.

Molybdenum cofactor biosynthesis, GTP => molybdenum cofactor (module M00880, partly present):
Step 1: GTP => (8S)-3',8-Cyclo-7,8-dihydroguanosine 5'-triphosphate. GTP + S-Adenosyl-L-methionine + Reduced acceptor <=> (8S)-3',8-Cyclo-7,8-dihydroguanosine 5'-triphosphate + 5'-Deoxyadenosine + L-Methionine + Acceptor (R09394, EC 4.1.99.22). Catalysed by GTP 3',8-cyclase: moaA (OE104_12300).
Step 2: (8S)-3',8-Cyclo-7,8-dihydroguanosine 5'-triphosphate => Precursor Z. (8S)-3',8-Cyclo-7,8-dihydroguanosine 5'-triphosphate + H2O <=> Precursor Z + Diphosphate (R11372, EC 4.6.1.17). Catalysed by cyclic pyranopterin monophosphate synthase: moaC (OE104_12355).
Step 3: Precursor Z => Molybdopterin. Precursor Z + 2 Thiocarboxy-[sulfur-carrier protein] <=> Molybdopterin + 2 Sulfur-carrier protein (R09395, EC 2.8.1.12). Catalysed by molybdopterin synthase catalytic subunit: OE104_12315.
Step 4: Molybdopterin => Adenylated molybdopterin. ATP + Molybdopterin <=> Diphosphate + Adenylated molybdopterin (R09726, EC 2.7.7.75). Catalysed by molybdopterin adenylyltransferase: OE104_12340.
Step 5: Adenylated molybdopterin => Molybdoenzyme molybdenum cofactor. Reaction R09735.

Further reactions:
7,8-Dihydroneopterin => 7,8-Dihydroxanthopterin. 7,8-Dihydroneopterin + Oxygen <=> 7,8-Dihydroxanthopterin + Formate + Glycolaldehyde (R11037, EC 1.13.11.81). Catalysed by 7,8-dihydroneopterin aldolase/epimerase/oxygenase: folB.
7,8-Dihydroneopterin <=> 7,8-Dihydromonapterin (R11073, EC 5.1.99.8). Catalysed by 7,8-dihydroneopterin aldolase/epimerase/oxygenase: folB.
Tetrahydrofolate <=> THF-L-glutamate. ATP + Tetrahydrofolate + L-Glutamate <=> ADP + Orthophosphate + THF-L-glutamate (R00942, EC 6.3.2.17). Catalysed by dihydrofolate synthase / folylpolyglutamate synthase: OE104_02555.
THF-polyglutamate <=> THF-polyglutamate. ATP + THF-polyglutamate(n) + L-Glutamate <=> ADP + Orthophosphate + THF-polyglutamate(n+1) (R04241, EC 6.3.2.17). Catalysed by dihydrofolate synthase / folylpolyglutamate synthase: OE104_02555.
